Oxidative phosphorylation in Mucuna pruriens

Class: Energy metabolism. Proteins placed by automatic annotation (unreviewed entries).

Member: cytochrome-c oxidase (EC 7.1.1.9). Genes: COX1 (CR513_00691, A0A371IGS2)
  4 Fe(II)-[cytochrome c] + O2 + 8 H(+)(in) = 4 Fe(III)-[cytochrome c] + 2 H2O + 4 H(+)(out) [RHEA:11436]
